Pathway: Glycolysis / Gluconeogenesis - Elizabethkingia anophelis NUHP1
KEGG pathway eao00010
Organism: Elizabethkingia anophelis NUHP1 (Prokaryotes > Bacteria > Bacteroidota > Elizabethkingia)
Derived from the reference map by orthology, which does not show that the pathway is active here.
Class: Metabolism > Carbohydrate metabolism

Glycolysis is the process of converting glucose into pyruvate and generating small amounts of ATP (energy) and NADH (reducing power). It is a central pathway that produces important precursor metabolites: six-carbon compounds of glucose-6P and fructose-6P and three-carbon compounds of glycerone-P, glyceraldehyde-3P, glycerate-3P, phosphoenolpyruvate, and pyruvate. Acetyl-CoA, another important precursor metabolite, is produced by oxidative decarboxylation of pyruvate. When the enzyme genes of this pathway are examined in completely sequenced genomes, the reaction steps of three-carbon compounds from glycerone-P to pyruvate form a conserved core module, which is found in almost all organisms and which sometimes contains operon structures in bacterial genomes. Gluconeogenesis is a synthesis pathway of glucose from noncarbohydrate precursors. It is essentially a reversal of glycolysis with minor variations of alternative paths.

[Glycolysis (Embden-Meyerhof pathway), glucose => pyruvate (module M00001, complete in this genome)]
Step 1: alpha-D-Glucose => alpha-D-Glucose 6-phosphate. ATP + alpha-D-Glucose <=> ADP + alpha-D-Glucose 6-phosphate (R01786, EC 2.7.1.2). Catalysed by glucokinase: BD94_2871; glucokinase: BD94_3759.
Step 2: alpha-D-Glucose 6-phosphate <=> D-Fructose 6-phosphate (R13199, EC 5.3.1.9). Catalysed by glucose-6-phosphate isomerase: BD94_3890.
Step 3: D-Fructose 6-phosphate => D-Fructose 1,6-bisphosphate. ATP + D-Fructose 6-phosphate <=> ADP + D-Fructose 1,6-bisphosphate (R00756, EC 2.7.1.11). Catalysed by 6-phosphofructokinase 1: BD94_0726.
Step 4: D-Fructose 1,6-bisphosphate <=> Glycerone phosphate + D-Glyceraldehyde 3-phosphate (R01068, EC 4.1.2.13). Catalysed by fructose-bisphosphate aldolase, class II: BD94_3960.
Step 5: Glycerone phosphate <=> D-Glyceraldehyde 3-phosphate. D-Glyceraldehyde 3-phosphate <=> Glycerone phosphate (R01015, EC 5.3.1.1). Catalysed by triosephosphate isomerase (TIM): BD94_1181.
Step 6: D-Glyceraldehyde 3-phosphate <=> 3-Phospho-D-glyceroyl phosphate. D-Glyceraldehyde 3-phosphate + Orthophosphate + NAD+ <=> 3-Phospho-D-glyceroyl phosphate + NADH + H+ (R01061, EC 1.2.1.12). Catalysed by glyceraldehyde 3-phosphate dehydrogenase (phosphorylating): BD94_0725.
Step 7: 3-Phospho-D-glyceroyl phosphate <=> 3-Phospho-D-glycerate. ATP + 3-Phospho-D-glycerate <=> ADP + 3-Phospho-D-glyceroyl phosphate (R01512, EC 2.7.2.3). Catalysed by phosphoglycerate kinase: BD94_4070.
Step 8: 3-Phospho-D-glycerate <=> 2-Phospho-D-glycerate. 2-Phospho-D-glycerate <=> 3-Phospho-D-glycerate (R01518, EC 5.4.2.12). Catalysed by 2,3-bisphosphoglycerate-independent phosphoglycerate mutase: BD94_2386.
Step 9: 2-Phospho-D-glycerate <=> Phosphoenolpyruvate. 2-Phospho-D-glycerate <=> Phosphoenolpyruvate + H2O (R00658, EC 4.2.1.11). Catalysed by enolase 1/2/3: BD94_3631.
Step 10: Phosphoenolpyruvate => Pyruvate. ATP + Pyruvate <=> ADP + Phosphoenolpyruvate (R00200, EC 2.7.1.40). Catalysed by pyruvate kinase: BD94_0331.

[Gluconeogenesis, oxaloacetate => fructose-6P (module M00003, complete in this genome)]
Step 1: Oxaloacetate => Phosphoenolpyruvate. ATP + Oxaloacetate <=> ADP + Phosphoenolpyruvate + CO2 (R00341, EC 4.1.1.49). Catalysed by phosphoenolpyruvate carboxykinase (ATP): BD94_3767.
Step 2: Phosphoenolpyruvate <=> 2-Phospho-D-glycerate. Reaction R00658 (BD94_3631), as in step 9 of module M00001.
Step 3: 2-Phospho-D-glycerate <=> 3-Phospho-D-glycerate. Reaction R01518 (BD94_2386), as in step 8 of module M00001.
Step 4: 3-Phospho-D-glycerate <=> 3-Phospho-D-glyceroyl phosphate. Reaction R01512 (BD94_4070), as in step 7 of module M00001.
Step 5: 3-Phospho-D-glyceroyl phosphate <=> D-Glyceraldehyde 3-phosphate. Reaction R01061 (BD94_0725), as in step 6 of module M00001.
Step 6: D-Glyceraldehyde 3-phosphate <=> Glycerone phosphate. Reaction R01015 (BD94_1181), as in step 5 of module M00001.
Step 7: Glycerone phosphate + D-Glyceraldehyde 3-phosphate <=> D-Fructose 1,6-bisphosphate. Reaction R01068 (BD94_3960), as in step 4 of module M00001.
Step 8: D-Fructose 1,6-bisphosphate => D-Fructose 6-phosphate. D-Fructose 1,6-bisphosphate + H2O <=> D-Fructose 6-phosphate + Orthophosphate (R00762, EC 3.1.3.11). Catalysed by fructose-1,6-bisphosphatase I: BD94_3050.

[Pyruvate oxidation, pyruvate => acetyl-CoA (module M00307, complete in this genome)]
Step 1: Pyruvate + Thiamin diphosphate => 2-(alpha-Hydroxyethyl)thiamine diphosphate. Pyruvate + Thiamin diphosphate <=> 2-(alpha-Hydroxyethyl)thiamine diphosphate + CO2 (R00014, EC 1.2.4.1). Catalysed by pyruvate dehydrogenase E1 component subunit alpha: BD94_2013; pyruvate dehydrogenase E1 component subunit beta: BD94_0438.
Step 2: 2-(alpha-Hydroxyethyl)thiamine diphosphate + Enzyme N6-(lipoyl)lysine <=> [Dihydrolipoyllysine-residue acetyltransferase] S-acetyldihydrolipoyllysine + Thiamin diphosphate (R03270, EC 1.2.4.1). Catalysed by pyruvate dehydrogenase E1 component subunit alpha: BD94_2013; pyruvate dehydrogenase E1 component subunit beta: BD94_0438.
Step 3: [Dihydrolipoyllysine-residue acetyltransferase] S-acetyldihydrolipoyllysine <=> Acetyl-CoA + Enzyme N6-(dihydrolipoyl)lysine. Acetyl-CoA + Enzyme N6-(dihydrolipoyl)lysine <=> CoA + [Dihydrolipoyllysine-residue acetyltransferase] S-acetyldihydrolipoyllysine (R02569, EC 2.3.1.12). Catalysed by pyruvate dehydrogenase E2 component (dihydrolipoyllysine-residue acetyltransferase): BD94_2014.
* Alternative to steps 1-3: Pyruvate => Acetyl-CoA. Pyruvate + CoA + NAD+ <=> Acetyl-CoA + CO2 + NADH + H+ (R00209, EC 1.2.1.104). Catalysed by pyruvate dehydrogenase E1 component subunit alpha: BD94_2013; pyruvate dehydrogenase E1 component subunit beta: BD94_0438; dihydrolipoyl dehydrogenase: BD94_0902, BD94_2409, BD94_2540; pyruvate dehydrogenase E2 component (dihydrolipoyllysine-residue acetyltransferase): BD94_2014.
Step 4: Enzyme N6-(dihydrolipoyl)lysine <=> Enzyme N6-(lipoyl)lysine. Enzyme N6-(dihydrolipoyl)lysine + NAD+ <=> Enzyme N6-(lipoyl)lysine + NADH + H+ (R07618, EC 1.8.1.4). Catalysed by dihydrolipoyl dehydrogenase: BD94_0902, BD94_2409, BD94_2540.

[Further reactions]
* alpha-D-Glucose <=> beta-D-Glucose (R01602, EC 5.1.3.3). Catalysed by aldose 1-epimerase: BD94_1196.
* beta-D-Glucose => beta-D-Glucose 6-phosphate. ATP + beta-D-Glucose <=> ADP + beta-D-Glucose 6-phosphate (R01600, EC 2.7.1.2). Catalysed by glucokinase: BD94_2871; glucokinase: BD94_3759.
* alpha-D-Glucose 6-phosphate <=> beta-D-Glucose 6-phosphate (R02739, EC 5.3.1.9). Catalysed by glucose-6-phosphate isomerase: BD94_3890.
* alpha-D-Glucose 6-phosphate <=> beta-D-Fructose 6-phosphate (R02740, EC 5.3.1.9). Catalysed by glucose-6-phosphate isomerase: BD94_3890.
* Acetate => Acetyl-CoA. ATP + Acetate + CoA <=> AMP + Diphosphate + Acetyl-CoA (R00235, EC 6.2.1.1). Catalysed by acetyl-CoA synthetase: BD94_2069.
* Acetaldehyde <=> Acetate. Acetaldehyde + NADP+ + H2O <=> Acetate + NADPH + H+ (R00711, EC 1.2.1.-). Catalysed by aldehyde dehydrogenase: BD94_3067.
* Ethanol <=> Acetaldehyde. Ethanol + NADP+ <=> Acetaldehyde + NADPH + H+ (R00746, EC 1.1.1.2). Catalysed by alcohol dehydrogenase (NADP+): BD94_1751.
* Ethanol <=> Acetaldehyde. Ethanol + NAD+ <=> Acetaldehyde + NADH + H+ (R00754, EC 1.1.1.1). Catalysed by alcohol dehydrogenase, propanol-preferring: BD94_3066.
* D-Glucose 1-phosphate <=> alpha-D-Glucose 6-phosphate (R00959, EC 5.4.2.2). Catalysed by phosphoglucomutase: BD94_2626.

[Compounds on the reference map, across all species]
Pyruvate; Acetyl-CoA; D-Glucose; Acetate; Oxaloacetate; Thiamin diphosphate; Phosphoenolpyruvate; Acetaldehyde; D-Fructose 6-phosphate; D-Glucose 1-phosphate; Glycerone phosphate; D-Glyceraldehyde 3-phosphate; (S)-Lactate; 3-Phospho-D-glycerate; beta-D-Glucose; 3-Phospho-D-glyceroyl phosphate; alpha-D-Glucose; D-Fructose 1,6-bisphosphate; Ethanol; 2-Phospho-D-glycerate; alpha-D-Glucose 6-phosphate; 2,3-Bisphospho-D-glycerate; beta-D-Glucose 6-phosphate; Salicin; 2-(alpha-Hydroxyethyl)thiamine diphosphate; Arbutin; Arbutin 6-phosphate; Salicin 6-phosphate; Enzyme N6-(lipoyl)lysine; Enzyme N6-(dihydrolipoyl)lysine; [Dihydrolipoyllysine-residue acetyltransferase] S-acetyldihydrolipoyllysine

[Modules complete in this genome]
* Glycolysis, core module involving three-carbon compounds (M00002)
* Gluconeogenesis, oxaloacetate => fructose-6P (M00003)
* Glycolysis (Embden-Meyerhof pathway), glucose => pyruvate (M00001)
* Pyruvate oxidation, pyruvate => acetyl-CoA (M00307)

[Related pathways]
* Citrate cycle (TCA cycle); Pentose phosphate pathway; Starch and sucrose metabolism; Pyruvate metabolism; Propanoate metabolism; Carbon fixation by Calvin cycle
